A KEGG organism pathway
Organism: Methylophaga nitratireducenticrescens (Prokaryotes > Bacteria > other Gammaproteobacteria > Methylophaga)
Derived from the reference map by orthology, which does not show that the pathway is active here.

## Reactions
  UDP-glucose <=> UDP-glucuronate. UDP-glucose + H2O + 2 NAD+ <=> UDP-glucuronate + 2 NADH + 2 H+ (R00286, EC 1.1.1.22). Catalysed by UDPglucose 6-dehydrogenase: Q7A_1084.
  D-Glucose 1-phosphate => UDP-glucose. UTP + D-Glucose 1-phosphate <=> Diphosphate + UDP-glucose (R00289, EC 2.7.7.9). Catalysed by UTP--glucose-1-phosphate uridylyltransferase: galU (Q7A_1393), galU (Q7A_1396).
  D-Xylose => D-Xylonolactone. D-Xylose + NAD+ <=> D-Xylonolactone + NADH + H+ (R01429, EC 1.1.1.121, 1.1.1.175). Catalysed by D-xylose 1-dehydrogenase (NADP+, D-xylono-1,5-lactone-forming): Q7A_2650.
  D-Xylose => D-Xylonolactone. D-Xylose + NADP+ <=> D-Xylonolactone + NADPH + H+ (R01430, EC 1.1.1.179). Catalysed by D-xylose 1-dehydrogenase (NADP+, D-xylono-1,5-lactone-forming): Q7A_2650.
  D-Ribulose 5-phosphate <=> D-Xylulose 5-phosphate (R01529, EC 5.1.3.1). Catalysed by ribulose-phosphate 3-epimerase: Q7A_1677.
  D-Ribulose <=> D-Ribulose 5-phosphate. ATP + D-Ribulose <=> ADP + D-Ribulose 5-phosphate (R01526, EC 2.7.1.47). Catalysed by D-ribulokinase: Q7A_1902.
  D-Ribulose 1-phosphate <=> Glycerone phosphate + Glycolaldehyde (R12696, EC 4.1.2.17). Catalysed by L-fuculose-phosphate aldolase: Q7A_887.

Name of this pathway: Pentose and glucuronate interconversions - Methylophaga nitratireducenticrescens
KEGG pathway mej00040
Class: Metabolism > Carbohydrate metabolism
